A KEGG organism pathway
Organism: Thermus brockianus (Prokaryotes > Bacteria > Deinococcota > Thermus)
Genes are placed on KEGG's reference pathway by orthology. The organism may not use every step.

Interactions and regulation (reference wiring, genes placed by orthology):
A0O31_01857 [phoB] induces expression of A0O31_02518 [ALP].
A0O31_00715 [liaR] induces expression of A0O31_00715 [liaR].

Genes:
A0O31_01857: response regulator [K07657]
A0O31_02518: alkaline phosphatase [K01077; EC 3.1.3.1]
A0O31_01185: phosphate ABC transporter substrate-binding protein [K02040]
A0O31_00438: serine protease [K04771; EC 3.4.21.107]
A0O31_00513: serine protease [K04771; EC 3.4.21.107]
A0O31_00689: serine protease [K04771; EC 3.4.21.107]
A0O31_00657: sensor histidine kinase [K07649; EC 2.7.13.3]
A0O31_00103: Tripartite tricarboxylate transporter TctA family protein [K07793]
A0O31_00102: Tripartite tricarboxylate transporter TctB family protein [K07794]
A0O31_00101: Tripartite tricarboxylate transporter family receptor [K07795]
dnaA (A0O31_01145): chromosomal replication initiation protein [K02313]
A0O31_01675: malate dehydrogenase [K00027; EC 1.1.1.38]
A0O31_01174: sodium ABC transporter ATP-binding protein NatA [K09697; EC 7.2.2.4]
A0O31_01173: sodium ABC transporter permease NatB [K09696]
A0O31_00416: molybdopterin oxidoreductase [K00370; EC 1.7.5.1, 1.7.99.-]
narH (A0O31_00415): Respiratory nitrate reductase 1 beta chain [K00371; EC 1.7.5.1, 1.7.99.-]
narI (A0O31_00413): Respiratory nitrate reductase 1 gamma chain [K00374; EC 1.7.5.1, 1.7.99.-]
A0O31_00414: Nitrate reductase delta subunit [K00373]
A0O31_01687: response regulator [K07689]
A0O31_00135: fatty acid desaturase [K10255; EC 1.14.19.23, 1.14.19.45]
A0O31_00715: response regulator [K11618]
A0O31_00698: glutamine synthetase [K01915; EC 6.3.1.2]
A0O31_00489: acetyl coenzyme A acetyltransferase [K00626; EC 2.3.1.9]
A0O31_00495: pilin V [K02650]
pilE_1 (A0O31_00492): Fimbrial protein [K02650]
A0O31_02313: large integral membrane transport protein [K11690]
A0O31_01503: transcriptional regulatory protein [K10914]
A0O31_01915: Crp family transcriptional regulator [K10914]
A0O31_01529: Crp/Fnr family transcriptional regulator [K10914]
A0O31_01290: Outer membrane efflux protein [K12340]
A0O31_02028: low molecular weight phosphotyrosine protein phosphatase [K25307; EC 3.1.3.48]
A0O31_00682: UDP-N-acetylglucosamine 2-epimerase [K01791; EC 5.1.3.14]
A0O31_02347: Endoglucanase C307 [K01179; EC 3.2.1.4]

This pathway is Two-component system - Thermus brockianus.
KEGG pathway tbc02020
Class: Environmental Information Processing > Signal transduction

Two-component signal transduction systems enable bacteria to sense, respond, and adapt to changes in their environment or in their intracellular state. Each two-component system consists of a sensor protein-histidine kinase (HK) and a response regulator (RR). In the prototypical two-component pathway, the sensor HK phosphorylates its own conserved His residue in response to a signal(s) in the environment. Subsequently, the phosphoryl group of HK is transferred onto a specific Asp residue on the RR. The activated RR can then effect changes in cellular physiology, often by regulating gene expression. Two-component pathways thus often enable cells to sense and respond to stimuli by inducing changes in transcription.
